Organism: Vitis vinifera
Source: PlantRegMap
Method: promoter scan with the factor's binding motif, no further support

Genes with the motif in their promoter (136):
GSVIVG01000650001, GSVIVG01000687001, GSVIVG01001636001, GSVIVG01001750001, GSVIVG01003216001, GSVIVG01003459001, GSVIVG01003615001, GSVIVG01004950001, GSVIVG01005250001, GSVIVG01005518001, GSVIVG01006677001, GSVIVG01006678001, GSVIVG01006690001, GSVIVG01006794001, GSVIVG01006925001, GSVIVG01007418001, GSVIVG01007419001, GSVIVG01007568001, GSVIVG01007613001, GSVIVG01007663001, GSVIVG01007683001, GSVIVG01007811001, GSVIVG01007911001, GSVIVG01008578001, GSVIVG01008597001,
GSVIVG01008613001, GSVIVG01008888001, GSVIVG01008927001, GSVIVG01009247001, GSVIVG01009268001, GSVIVG01009359001, GSVIVG01009487001, GSVIVG01009939001, GSVIVG01010275001, GSVIVG01010648001, GSVIVG01010650001, GSVIVG01010688001, GSVIVG01010742001, GSVIVG01010872001, GSVIVG01011110001, GSVIVG01012772001, GSVIVG01013328001, GSVIVG01013975001, GSVIVG01014602001, GSVIVG01014628001, GSVIVG01014659001, GSVIVG01014873001, GSVIVG01014874001, GSVIVG01014878001, GSVIVG01015045001,
GSVIVG01015137001, GSVIVG01015726001, GSVIVG01015759001, GSVIVG01016090001, GSVIVG01016711001, GSVIVG01016780001, GSVIVG01017011001, GSVIVG01017037001, GSVIVG01017245001, GSVIVG01017466001, GSVIVG01018992001, GSVIVG01019020001, GSVIVG01019314001, GSVIVG01019408001, GSVIVG01019612001, GSVIVG01019868001, GSVIVG01020217001, GSVIVG01020631001, GSVIVG01020940001, GSVIVG01021282001, GSVIVG01021442001, GSVIVG01021761001, GSVIVG01021916001, GSVIVG01022110001, GSVIVG01022266001,
GSVIVG01023678001, GSVIVG01023779001, GSVIVG01023826001, GSVIVG01024604001, GSVIVG01025033001, GSVIVG01025124001, GSVIVG01025192001, GSVIVG01025505001, GSVIVG01026009001, GSVIVG01026191001, GSVIVG01026838001, GSVIVG01026856001, GSVIVG01027539001, GSVIVG01027712001, GSVIVG01028332001, GSVIVG01028435001, GSVIVG01028585001, GSVIVG01028618001, GSVIVG01029001001, GSVIVG01029114001, GSVIVG01029270001, GSVIVG01029745001, GSVIVG01029813001, GSVIVG01029837001, GSVIVG01029948001,
GSVIVG01030034001, GSVIVG01030237001, GSVIVG01030913001, GSVIVG01031022001, GSVIVG01031119001, GSVIVG01031457001, GSVIVG01031490001, GSVIVG01031515001, GSVIVG01031535001, GSVIVG01031644001, GSVIVG01032544001, GSVIVG01032599001, GSVIVG01032675001, GSVIVG01032736001, GSVIVG01032941001, GSVIVG01033115001, GSVIVG01033118001, GSVIVG01033800001, GSVIVG01034019001, GSVIVG01034269001, GSVIVG01034516001, GSVIVG01034614001, GSVIVG01035377001, GSVIVG01035404001, GSVIVG01035775001,
GSVIVG01036210001, GSVIVG01036248001, GSVIVG01036365001, GSVIVG01036713001, GSVIVG01037184001, GSVIVG01037193001, GSVIVG01037528001, GSVIVG01037580001, GSVIVG01037847001, GSVIVG01037963001, GSVIVG01038186001

Regulon: GSVIVG01029942001 targets
